Citric acid cycle in Hafnia paralvei FDAARGOS 158
Subsystem of AGORA2 Hafnia paralvei FDAARGOS 158, a genome-scale metabolic model of Hafnia paralvei FDAARGOS 158, version 2.01. It holds 22 reactions and 25 genes.
Reactions are grouped by the subsystem they have in other AGORA2 strains.

1. aconitase (half-reaction A, Citrate hydro-lyase), EC 4.2.1.3
   Citrate <-> cis-Aconitate + H2O  (cytoplasm)
   Genes: Hafnia_paralvei_FDAARGOS_158__.RAST.CDS.1734 or (unknown gene and Hafnia_paralvei_FDAARGOS_158__.RAST.CDS.3165)

2. aconitase (half-reaction B, Isocitrate hydro-lyase), EC 4.2.1.3
   cis-Aconitate + H2O <-> Isocitrate  (cytoplasm)
   Genes: Hafnia_paralvei_FDAARGOS_158__.RAST.CDS.1734 or (unknown gene and Hafnia_paralvei_FDAARGOS_158__.RAST.CDS.3165)

3. Isocitrate lyase, EC 4.1.3.1
   Isocitrate -> glyoxylate + Succinate  (cytoplasm)
   Genes: Hafnia_paralvei_FDAARGOS_158__.RAST.CDS.1292

4. succinate dehydrogenase, EC 1.3.5.2
   FAD + Succinate <-> FADH2 + Fumarate  (cytoplasm)
   Genes: Hafnia_paralvei_FDAARGOS_158__.RAST.CDS.3875 or Hafnia_paralvei_FDAARGOS_158__.RAST.CDS.3874 or (unknown gene and (Hafnia_paralvei_FDAARGOS_158__.RAST.CDS.478 or Hafnia_paralvei_FDAARGOS_158__.RAST.CDS.3873) and (Hafnia_paralvei_FDAARGOS_158__.RAST.CDS.479 or Hafnia_paralvei_FDAARGOS_158__.RAST.CDS.3872)) or Hafnia_paralvei_FDAARGOS_158__.RAST.CDS.481 or Hafnia_paralvei_FDAARGOS_158__.RAST.CDS.480

5. fumarate reductase, EC 1.3.99.1
   Fumarate + Menaquinol 8 -> Menaquinone 8 + Succinate  (cytoplasm)
   Genes: Hafnia_paralvei_FDAARGOS_158__.RAST.CDS.3873 or Hafnia_paralvei_FDAARGOS_158__.RAST.CDS.478 or unknown genes and Hafnia_paralvei_FDAARGOS_158__.RAST.CDS.480 and Hafnia_paralvei_FDAARGOS_158__.RAST.CDS.3874 and Hafnia_paralvei_FDAARGOS_158__.RAST.CDS.3875 and Hafnia_paralvei_FDAARGOS_158__.RAST.CDS.481) or ((Hafnia_paralvei_FDAARGOS_158__.RAST.CDS.3873 or Hafnia_paralvei_FDAARGOS_158__.RAST.CDS.478) and (Hafnia_paralvei_FDAARGOS_158__.RAST.CDS.3872 or Hafnia_paralvei_FDAARGOS_158__.RAST.CDS.479))

6. Malate dehydrogenase (menaquinone 8 as acceptor), EC 1.1.5.4
   L-malate + Menaquinone 8 -> Menaquinol 8 + Oxaloacetate  (cytoplasm)
   Genes: Hafnia_paralvei_FDAARGOS_158__.RAST.CDS.3425

7. Malate Dehydrogenase, EC 1.1.1.299, 1.1.1.37
   L-malate + NAD+ <-> H+ + NADH + Oxaloacetate  (cytoplasm)
   Genes: Hafnia_paralvei_FDAARGOS_158__.RAST.CDS.427

8. Oxaloacetate synthase, reversible, EC 2.3.3.1, 2.3.3.3, 4.1.3.7
   Citrate + CoA + H+ <-> Acetyl-CoA + H2O + Oxaloacetate  (cytoplasm)
   Genes: Hafnia_paralvei_FDAARGOS_158__.RAST.CDS.3877

9. phosphoenolpyruvate carboxykinase, EC 4.1.1.49
   ATP + Oxaloacetate -> ADP + CO2 + Phosphoenolpyruvate  (cytoplasm)
   Genes: Hafnia_paralvei_FDAARGOS_158__.RAST.CDS.1178

10. succinate dehydrogenase (irreversible), EC 1.3.5.2
   Ubiquinone-8 + Succinate -> Fumarate + Ubiquinol-8  (cytoplasm)
   Genes: Hafnia_paralvei_FDAARGOS_158__.RAST.CDS.3873 or Hafnia_paralvei_FDAARGOS_158__.RAST.CDS.478 or (Hafnia_paralvei_FDAARGOS_158__.RAST.CDS.3875 and Hafnia_paralvei_FDAARGOS_158__.RAST.CDS.481 and unknown genes and Hafnia_paralvei_FDAARGOS_158__.RAST.CDS.3874 and Hafnia_paralvei_FDAARGOS_158__.RAST.CDS.480) or ((Hafnia_paralvei_FDAARGOS_158__.RAST.CDS.3872 or Hafnia_paralvei_FDAARGOS_158__.RAST.CDS.479) and (Hafnia_paralvei_FDAARGOS_158__.RAST.CDS.478 or Hafnia_paralvei_FDAARGOS_158__.RAST.CDS.3873))

11. fumarate reductase, EC 1.3.99.1
   2-Demethylmenaquinol 8 + Fumarate -> 2-Demethylmenaquinone 8 + Succinate  (cytoplasm)
   Genes: Hafnia_paralvei_FDAARGOS_158__.RAST.CDS.3873 or Hafnia_paralvei_FDAARGOS_158__.RAST.CDS.478 or (Hafnia_paralvei_FDAARGOS_158__.RAST.CDS.3874 and Hafnia_paralvei_FDAARGOS_158__.RAST.CDS.480 and unknown genes and Hafnia_paralvei_FDAARGOS_158__.RAST.CDS.481 and Hafnia_paralvei_FDAARGOS_158__.RAST.CDS.3875) or ((Hafnia_paralvei_FDAARGOS_158__.RAST.CDS.479 or Hafnia_paralvei_FDAARGOS_158__.RAST.CDS.3872) and (Hafnia_paralvei_FDAARGOS_158__.RAST.CDS.3873 or Hafnia_paralvei_FDAARGOS_158__.RAST.CDS.478))

12. succinyl-CoA synthetase (ADP-forming), EC 6.2.1.5
   ATP + CoA + Succinate <-> ADP + phosphate + Succinyl-CoA  (cytoplasm)
   Genes: Hafnia_paralvei_FDAARGOS_158__.RAST.CDS.3868 and Hafnia_paralvei_FDAARGOS_158__.RAST.CDS.3869

13. succinyl-CoA:enzyme N6-(dihydrolipoyl)lysine S-succinyltransferase, irreversible
   dihydrolipoamide + Succinyl-CoA -> S-Succinyldihydrolipoamide + CoA  (cytoplasm)
   Genes: Hafnia_paralvei_FDAARGOS_158__.RAST.CDS.3870

14. 3-Carboxy-1-hydroxypropyl-ThPP:lipoamide, EC 1.2.4.2
   3-Carboxy-1-hydroxypropyl-ThPP + lipoamide <-> S-Succinyldihydrolipoamide + Thiamine diphosphate  (cytoplasm)
   Genes: Hafnia_paralvei_FDAARGOS_158__.RAST.CDS.3871

15. 2-oxoglutarate dehydrogenase, EC 1.2.4.2
   2-Oxoglutarate + H+ + Thiamine diphosphate -> 3-Carboxy-1-hydroxypropyl-ThPP + CO2  (cytoplasm)
   Genes: Hafnia_paralvei_FDAARGOS_158__.RAST.CDS.3871

16. fumarate reductase, EC 1.3.99.1
   Fumarate + Ubiquinol-8 -> Ubiquinone-8 + Succinate  (cytoplasm)

17. Fumarase, EC 4.2.1.2
   Fumarate + H2O <-> L-malate  (cytoplasm)
   Genes: Hafnia_paralvei_FDAARGOS_158__.RAST.CDS.2673 or Hafnia_paralvei_FDAARGOS_158__.RAST.CDS.3013

18. (S)-Malate:FAD oxidoreductase, irreversible
   FAD + L-malate -> FADH2 + Oxaloacetate  (cytoplasm)
   Genes: Hafnia_paralvei_FDAARGOS_158__.RAST.CDS.3425

19. Malate dehydrogenase (ubiquinone 8 as acceptor), EC 1.1.5.4
   L-malate + Ubiquinone-8 -> Oxaloacetate + Ubiquinol-8  (cytoplasm)
   Genes: Hafnia_paralvei_FDAARGOS_158__.RAST.CDS.3425

20. malic enzyme (NAD), EC 1.1.1.38
   L-malate + NAD+ -> CO2 + NADH + Pyruvate  (cytoplasm)
   Genes: Hafnia_paralvei_FDAARGOS_158__.RAST.CDS.3727

21. Citrate Lyase, EC 4.1.3.6
   Citrate -> Acetate + Oxaloacetate  (cytoplasm)
   Genes: Hafnia_paralvei_FDAARGOS_158__.RAST.CDS.611 or Hafnia_paralvei_FDAARGOS_158__.RAST.CDS.612 or Hafnia_paralvei_FDAARGOS_158__.RAST.CDS.610

22. succinate dehyrdogenase, EC 1.3.99.1
   FADH2 + Ubiquinone-8 <-> FAD + Ubiquinol-8  (cytoplasm)
   Genes: ((Hafnia_paralvei_FDAARGOS_158__.RAST.CDS.3872 or Hafnia_paralvei_FDAARGOS_158__.RAST.CDS.479) and (Hafnia_paralvei_FDAARGOS_158__.RAST.CDS.478 or Hafnia_paralvei_FDAARGOS_158__.RAST.CDS.3873)) or Hafnia_paralvei_FDAARGOS_158__.RAST.CDS.3875 or Hafnia_paralvei_FDAARGOS_158__.RAST.CDS.3874